Pathway: Glycine, serine and threonine metabolism - Teichococcus cervicalis
KEGG pathway rcv00260
Organism: Teichococcus cervicalis (Prokaryotes > Bacteria > Alphaproteobacteria > Roseomonas)
The steps and any description are KEGG's general ones. This genome's genes are matched to them by orthology.
Class: Metabolism > Amino acid metabolism

## Threonine biosynthesis, aspartate => homoserine => threonine (module M00018, complete in this genome)
1. L-Aspartate => 4-Phospho-L-aspartate. ATP + L-Aspartate <=> ADP + 4-Phospho-L-aspartate (R00480, EC 2.7.2.4). Catalysed by aspartate kinase: PFY06_07875.
2. 4-Phospho-L-aspartate => L-Aspartate 4-semialdehyde. L-Aspartate 4-semialdehyde + Orthophosphate + NADP+ <=> 4-Phospho-L-aspartate + NADPH + H+ (R02291, EC 1.2.1.11). Catalysed by aspartate-semialdehyde dehydrogenase: PFY06_03670, PFY06_05180.
3. L-Aspartate 4-semialdehyde <=> L-Homoserine. L-Homoserine + NAD+ <=> L-Aspartate 4-semialdehyde + NADH + H+ (R01773, EC 1.1.1.3). Catalysed by homoserine dehydrogenase: PFY06_07320. Alternatively: L-Homoserine + NADP+ <=> L-Aspartate 4-semialdehyde + NADPH + H+ (R01775, EC 1.1.1.3). Catalysed by homoserine dehydrogenase: PFY06_07320.
4. L-Homoserine => O-Phospho-L-homoserine. ATP + L-Homoserine <=> ADP + O-Phospho-L-homoserine (R01771, EC 2.7.1.39). Catalysed by homoserine kinase type II: PFY06_14900.
5. O-Phospho-L-homoserine => L-Threonine. O-Phospho-L-homoserine + H2O <=> L-Threonine + Orthophosphate (R01466, EC 4.2.3.1). Catalysed by threonine synthase: PFY06_03520, thrC (PFY06_05350).

## Serine biosynthesis, glycerate-3P => serine (module M00020, complete in this genome)
1. 3-Phospho-D-glycerate <=> 3-Phosphonooxypyruvate. 3-Phospho-D-glycerate + NAD+ <=> 3-Phosphonooxypyruvate + NADH + H+ (R01513, EC 1.1.1.95). Catalysed by D-3-phosphoglycerate dehydrogenase / 2-oxoglutarate reductase: PFY06_18595, PFY06_01750, serA (PFY06_02555), PFY06_07210.
2. 3-Phosphonooxypyruvate <=> O-Phospho-L-serine. O-Phospho-L-serine + 2-Oxoglutarate <=> 3-Phosphonooxypyruvate + L-Glutamate (R04173, EC 2.6.1.52). Catalysed by phosphoserine aminotransferase: PFY06_11685.
3. O-Phospho-L-serine => L-Serine. O-Phospho-L-serine + H2O <=> L-Serine + Orthophosphate (R00582, EC 3.1.3.3). Catalysed by phosphoserine phosphatase: serB (PFY06_06680).

## Glycine cleavage system (module M00621, complete in this genome)
1. Glycine + Lipoylprotein <=> [Protein]-S8-aminomethyldihydrolipoyllysine + CO2 (R03425, EC 1.4.4.2). Catalysed by glycine cleavage system P protein (glycine dehydrogenase): gcvP (PFY06_14875).
2. [Protein]-S8-aminomethyldihydrolipoyllysine + Tetrahydrofolate <=> Dihydrolipoylprotein + 5,10-Methylenetetrahydrofolate + Ammonia (R04125, EC 2.1.2.10). Catalysed by glycine cleavage system T protein (aminomethyltransferase): gcvT (PFY06_14885).
3. Dihydrolipoylprotein => Lipoylprotein. Dihydrolipoylprotein + NAD+ <=> Lipoylprotein + NADH + H+ (R03815, EC 1.8.1.4). Catalysed by dihydrolipoyl dehydrogenase: lpdA (PFY06_05265), lpdA (PFY06_09155).
4. From the substrate of step 2: Glycine + Tetrahydrofolate => Ammonia + 5,10-Methylenetetrahydrofolate. Glycine + Tetrahydrofolate + NAD+ <=> 5,10-Methylenetetrahydrofolate + Ammonia + CO2 + NADH + H+ (R01221, EC 1.4.1.27). Catalysed by glycine cleavage system P protein (glycine dehydrogenase): gcvP; dihydrolipoyl dehydrogenase: lpdA; glycine cleavage system T protein (aminomethyltransferase): gcvT; glycine cleavage system H protein: gcvH (PFY06_14880).

## Further reactions
  Glycine <=> L-Serine. 5,10-Methylenetetrahydrofolate + Glycine + H2O <=> Tetrahydrofolate + L-Serine (R00945, EC 2.1.2.1). Catalysed by glycine hydroxymethyltransferase: PFY06_06990.
  L-Serine => Pyruvate. L-Serine <=> Pyruvate + Ammonia (R00220, EC 4.3.1.19). Catalysed by threonine dehydratase: PFY06_16600, PFY06_00455, PFY06_06290.
  L-Threonine <=> Glycine. L-Threonine <=> Glycine + Acetaldehyde (R00751, EC 4.1.2.48). Catalysed by threonine aldolase: PFY06_01350, PFY06_09135.
  Glycine <=> Glyoxylate. Glycine + 2-Oxoglutarate <=> Glyoxylate + L-Glutamate (R00372, EC 2.6.1.44). Catalysed by alanine-glyoxylate transaminase / serine-glyoxylate transaminase / serine-pyruvate transaminase: PFY06_07775.
  Glycine => 5-Aminolevulinate. Succinyl-CoA + Glycine <=> 5-Aminolevulinate + CoA + CO2 (R00830, EC 2.3.1.37). Catalysed by 5-aminolevulinate synthase: hemA (PFY06_03990).
  Glycine <=> L-Allothreonine. L-Allothreonine <=> Glycine + Acetaldehyde (R06171, EC 4.1.2.48). Catalysed by threonine aldolase: PFY06_01350, PFY06_09135.
  L-Allothreonine => L-2-Amino-3-oxobutanoic acid. L-Allothreonine + NADP+ <=> L-2-Amino-3-oxobutanoic acid + NADPH + H+ (R10851, EC 1.1.1.381). Catalysed by 3-hydroxy acid dehydrogenase / malonic semialdehyde reductase: PFY06_03945.
  L-Threonine => 2-Oxobutanoate. L-Threonine <=> 2-Oxobutanoate + Ammonia (R00996, EC 4.3.1.19). Catalysed by threonine dehydratase: PFY06_16600, PFY06_00455, PFY06_06290.
  L-Serine <=> Hydroxypyruvate. L-Serine + Pyruvate <=> Hydroxypyruvate + L-Alanine (R00585, EC 2.6.1.51). Catalysed by alanine-glyoxylate transaminase / serine-glyoxylate transaminase / serine-pyruvate transaminase: PFY06_07775.
  L-Serine <=> Glycine. L-Serine + Glyoxylate <=> Hydroxypyruvate + Glycine (R00588, EC 2.6.1.45). Catalysed by alanine-glyoxylate transaminase / serine-glyoxylate transaminase / serine-pyruvate transaminase: PFY06_07775.
  L-Serine => Phosphatidylserine. CDP-diacylglycerol + L-Serine <=> CMP + Phosphatidylserine (R01800, EC 2.7.8.8). Catalysed by CDP-diacylglycerol---serine O-phosphatidyltransferase: PFY06_05790.
  L-Serine => L-Tryptophan. L-Serine + Indoleglycerol phosphate <=> L-Tryptophan + D-Glyceraldehyde 3-phosphate + H2O (R02722, EC 4.2.1.20). Catalysed by tryptophan synthase alpha chain: trpA (PFY06_01260); tryptophan synthase beta chain: trpB (PFY06_01255).
  D-Glycerate <=> Hydroxypyruvate. D-Glycerate + NAD+ <=> Hydroxypyruvate + NADH + H+ (R01388, EC 1.1.1.81). Catalysed by glyoxylate/hydroxypyruvate reductase: PFY06_13320.
  D-Glycerate <=> Hydroxypyruvate. D-Glycerate + NADP+ <=> Hydroxypyruvate + NADPH + H+ (R01392, EC 1.1.1.79, 1.1.1.81). Catalysed by glyoxylate/hydroxypyruvate reductase: PFY06_13320.
  D-Glycerate => 2-Phospho-D-glycerate. D-Glycerate + ATP <=> 2-Phospho-D-glycerate + ADP (R08572, EC 2.7.1.165). Catalysed by glycerate 2-kinase: PFY06_08690.
  2-Phospho-D-glycerate <=> 3-Phospho-D-glycerate (R01518, EC 5.4.2.12). Catalysed by 2,3-bisphosphoglycerate-independent phosphoglycerate mutase: gpmI (PFY06_05390).

## Modules complete in this genome
  Serine biosynthesis, glycerate-3P => serine (M00020)
  Threonine biosynthesis, aspartate => homoserine => threonine (M00018)
  Glycine cleavage system (M00621)
